Organism: Calamus simplicifolius
Source: MapMan bin assignment (PLAZA 5.0)

Genes assigned to this bin (10):
CALSI_Maker00013407, CALSI_Maker00007612, CALSI_Maker00036906, CALSI_Maker00033700, CALSI_Maker00017026, CALSI_Maker00037622, CALSI_Maker00011062, CALSI_Maker00011064, CALSI_Maker00040771, CALSI_Maker00011543

MapMan bin: Photosynthesis > photophosphorylation > photosystem II > assembly > thioredoxin (TRX-M)
Identifier: 1.1.1.3.22
Parent bin: Photosynthesis > photophosphorylation > photosystem II > assembly
